Ligand: ACE
Organism: Gallus gallus
Protein name: Angiotensin-converting enzyme

Receptors in cell-cell communication lists:
- BDKRB2: listed by ConnectomeDB2025; inferred from the human pair; PMID 10748135